Folate Metabolism in Mycoplasma putrefaciens KS1
Subsystem of EMBL GEMs Mycoplasma putrefaciens KS1, a genome-scale metabolic model of Mycoplasma putrefaciens KS1. It holds 6 reactions and 2 genes.
The model file names no subsystems; reactions are grouped by the subsystem or pathway that their identifiers have in BiGG, VMH, KEGG or MetaCyc, so a group may be only a fragment of its pathway.

reaction | equation | compartment | EC | gene rule | PMID
FTHFLi: Formate-tetrahydrofolate ligase | ATP + Formate + 5,6,7,8-Tetrahydrofolate -> 10-Formyltetrahydrofolate + ADP + Phosphate | cytosol | 6.3.4.3 | WP_014035315.1 | -
MTHFC: Methenyltetrahydrofolate cyclohydrolase | H2O + 5,10-Methenyltetrahydrofolate <-> 10-Formyltetrahydrofolate + H+ | cytosol | 3.5.4.9 | WP_014035315.1 | -
MTHFD: Methylenetetrahydrofolate dehydrogenase (NADP) | 5,10-Methylenetetrahydrofolate + NADP+ <-> 5,10-Methenyltetrahydrofolate + NADPH | cytosol | 1.5.1.5 | WP_014035315.1 | -
MTHFD2i: Methylenetetrahydrofolate dehydrogenase  NAD | 5,10-Methylenetetrahydrofolate + NAD+ -> 5,10-Methenyltetrahydrofolate + NADH | cytosol | 1.5.1.15 | WP_014035315.1 | -
DHFOR2: Dihydrofolate reductase | 7,8-Dihydrofolate + NADP+ <-> NADPH + Folate | cytosol | - | WP_014035209.1 | -
FOLR2: Folate reductase | NADPH + Folate -> 7,8-Dihydrofolate + NADP+ | cytosol | 1.5.1.3 | - | -